Organism: Jatropha curcas
Source: PlantRegMap
Method: promoter scan with the factor's binding motif, no further support

Genes with the motif in their promoter (1789):
Jcr4S00002.200, Jcr4S00002.230, Jcr4S00002.260, Jcr4S00002.390, Jcr4S00003.200, Jcr4S00003.210, Jcr4S00003.340, Jcr4S00003.460, Jcr4S00003.90, Jcr4S00004.260, Jcr4S00004.70, Jcr4S00007.220, Jcr4S00007.230, Jcr4S00007.400, Jcr4S00008.130, Jcr4S00008.180, Jcr4S00017.230, Jcr4S00019.70, Jcr4S00021.140, Jcr4S00021.40, Jcr4S00022.130, Jcr4S00022.210, Jcr4S00022.320, Jcr4S00025.140, Jcr4S00025.220,
Jcr4S00025.90, Jcr4S00031.130, Jcr4S00031.230, Jcr4S00031.30, Jcr4S00031.70, Jcr4S00032.50, Jcr4S00033.270, Jcr4S00034.220, Jcr4S00037.220, Jcr4S00037.60, Jcr4S00042.30, Jcr4S00052.120, Jcr4S00053.140, Jcr4S00053.240, Jcr4S00057.140, Jcr4S00057.170, Jcr4S00057.310, Jcr4S00057.330, Jcr4S00059.180, Jcr4S00062.120, Jcr4S00062.70, Jcr4S00063.50, Jcr4S00080.110, Jcr4S00080.40, Jcr4S00081.60,
Jcr4S00084.10, Jcr4S00091.20, Jcr4S00097.50, Jcr4S00100.190, Jcr4S00105.190, Jcr4S00109.40, Jcr4S00112.90, Jcr4S00117.60, Jcr4S00121.100, Jcr4S00121.40, Jcr4S00123.30, Jcr4S00126.150, Jcr4S00126.160, Jcr4S00128.120, Jcr4S00132.130, Jcr4S00132.210, Jcr4S00141.80, Jcr4S00146.60, Jcr4S00150.20, Jcr4S00155.40, Jcr4S00156.90, Jcr4S00158.170, Jcr4S00160.30, Jcr4S00174.30, Jcr4S00181.10,
Jcr4S00187.30, Jcr4S00187.40, Jcr4S00193.100, Jcr4S00194.40, Jcr4S00208.270, Jcr4S00208.310, Jcr4S00209.30, Jcr4S00213.130, Jcr4S00215.90, Jcr4S00216.10, Jcr4S00223.40, Jcr4S00223.80, Jcr4S00225.100, Jcr4S00226.150, Jcr4S00234.150, Jcr4S00238.120, Jcr4S00240.100, Jcr4S00240.180, Jcr4S00259.100, Jcr4S00261.60, Jcr4S00263.30, Jcr4S00266.110, Jcr4S00271.30, Jcr4S00273.130, Jcr4S00274.10,
Jcr4S00283.50, Jcr4S00283.60, Jcr4S00284.100, Jcr4S00285.130, Jcr4S00287.130, Jcr4S00295.70, Jcr4S00304.30, Jcr4S00304.80, Jcr4S00326.70, Jcr4S00327.120, Jcr4S00343.120, Jcr4S00344.30, Jcr4S00349.60, Jcr4S00352.60, Jcr4S00353.40, Jcr4S00353.50, Jcr4S00356.150, Jcr4S00356.20, Jcr4S00360.20, Jcr4S00360.30, Jcr4S00361.110, Jcr4S00363.70, Jcr4S00365.50, Jcr4S00366.60, Jcr4S00367.10,
Jcr4S00374.40, Jcr4S00381.70, Jcr4S00384.60, Jcr4S00385.60, Jcr4S00404.90, Jcr4S00408.120, Jcr4S00408.70, Jcr4S00409.120, Jcr4S00418.80, Jcr4S00431.20, Jcr4S00432.60, Jcr4S00433.50, Jcr4S00434.20, Jcr4S00436.40, Jcr4S00439.10, Jcr4S00441.100, Jcr4S00456.140, Jcr4S00457.40, Jcr4S00458.150, Jcr4S00470.40, Jcr4S00472.70, Jcr4S00483.90, Jcr4S00484.10, Jcr4S00484.90, Jcr4S00487.20,
Jcr4S00492.30, Jcr4S00501.80, Jcr4S00507.40, Jcr4S00524.100, Jcr4S00534.100, Jcr4S00542.70, Jcr4S00543.150, Jcr4S00543.160, Jcr4S00544.40, Jcr4S00548.30, Jcr4S00560.70, Jcr4S00570.110, Jcr4S00570.90, Jcr4S00578.30, Jcr4S00587.110, Jcr4S00591.120, Jcr4S00591.90, Jcr4S00593.150, Jcr4S00606.50, Jcr4S00606.80, Jcr4S00609.70, Jcr4S00610.160, Jcr4S00611.90, Jcr4S00615.100, Jcr4S00617.50,
Jcr4S00619.120, Jcr4S00624.30, Jcr4S00631.30, Jcr4S00632.40, Jcr4S00637.10, Jcr4S00653.10, Jcr4S00661.60, Jcr4S00661.80, Jcr4S00664.110, Jcr4S00669.10, Jcr4S00677.50, Jcr4S00679.140, Jcr4S00680.60, Jcr4S00684.20, Jcr4S00688.110, Jcr4S00688.120, Jcr4S00690.10, Jcr4S00712.20, Jcr4S00729.30, Jcr4S00729.40, Jcr4S00736.40, Jcr4S00736.50, Jcr4S00739.80, Jcr4S00768.20, Jcr4S00769.130,
Jcr4S00769.50, Jcr4S00776.110, Jcr4S00779.10, Jcr4S00785.10, Jcr4S00785.110, Jcr4S00785.130, Jcr4S00788.140, Jcr4S00800.30, Jcr4S00803.20, Jcr4S00826.10, Jcr4S00836.30, Jcr4S00841.60, Jcr4S00844.40, Jcr4S00845.30, Jcr4S00868.90, Jcr4S00871.10, Jcr4S00874.50, Jcr4S00880.100, Jcr4S00884.10, Jcr4S00889.60, Jcr4S00900.50, Jcr4S00916.10, Jcr4S00924.90, Jcr4S00926.10, Jcr4S00933.60,
Jcr4S00934.50, Jcr4S00937.130, Jcr4S00946.20, Jcr4S00946.30, Jcr4S00968.20, Jcr4S00998.30, Jcr4S01004.50, Jcr4S01008.10, Jcr4S01019.60, Jcr4S01025.60, Jcr4S01043.20, Jcr4S01049.20, Jcr4S01056.20, Jcr4S01060.60, Jcr4S01071.20, Jcr4S01086.80, Jcr4S01087.30, Jcr4S01103.60, Jcr4S01104.130, Jcr4S01104.70, Jcr4S01105.40, Jcr4S01124.30, Jcr4S01127.80, Jcr4S01129.50, Jcr4S01135.30,
Jcr4S01142.90, Jcr4S01158.70, Jcr4S01162.90, Jcr4S01174.60, Jcr4S01176.70, Jcr4S01183.30, Jcr4S01186.100, Jcr4S01201.30, Jcr4S01202.10, Jcr4S01203.90, Jcr4S01207.10, Jcr4S01218.40, Jcr4S01233.70, Jcr4S01235.30, Jcr4S01251.70, Jcr4S01256.50, Jcr4S01273.80, Jcr4S01276.120, Jcr4S01292.30, Jcr4S01294.20, Jcr4S01295.50, Jcr4S01296.30, Jcr4S01305.50, Jcr4S01313.20, Jcr4S01314.30,
Jcr4S01319.10, Jcr4S01322.60, Jcr4S01327.10, Jcr4S01331.40, Jcr4S01338.70, Jcr4S01350.10, Jcr4S01363.20, Jcr4S01363.40, Jcr4S01376.50, Jcr4S01379.50, Jcr4S01386.20, Jcr4S01391.10, Jcr4S01391.20, Jcr4S01398.50, Jcr4S01404.10, Jcr4S01405.50, Jcr4S01411.10, Jcr4S01415.20, Jcr4S01428.50, Jcr4S01429.40, Jcr4S01431.30, Jcr4S01431.40, Jcr4S01433.40, Jcr4S01445.20, Jcr4S01445.80,
Jcr4S01458.20, Jcr4S01461.20, Jcr4S01472.10, Jcr4S01472.40, Jcr4S01475.50, Jcr4S01483.10, Jcr4S01525.20, Jcr4S01528.20, Jcr4S01534.50, Jcr4S01547.30, Jcr4S01547.50, Jcr4S01554.20, Jcr4S01554.70, Jcr4S01573.50, Jcr4S01575.10, Jcr4S01577.50, Jcr4S01588.20, Jcr4S01594.10, Jcr4S01609.40, Jcr4S01610.20, Jcr4S01614.130, Jcr4S01616.50, Jcr4S01617.40, Jcr4S01621.70, Jcr4S01632.40,
Jcr4S01643.20, Jcr4S01650.70, Jcr4S01653.40, Jcr4S01655.10, Jcr4S01660.30, Jcr4S01666.80, Jcr4S01684.10, Jcr4S01690.40, Jcr4S01697.20, Jcr4S01718.10, Jcr4S01723.10, Jcr4S01724.50, Jcr4S01734.30, Jcr4S01756.60, Jcr4S01766.60, Jcr4S01780.10, Jcr4S01782.60, Jcr4S01782.70, Jcr4S01786.20, Jcr4S01788.20, Jcr4S01805.10, Jcr4S01818.10, Jcr4S01823.40, Jcr4S01829.50, Jcr4S01862.90,
Jcr4S01864.30, Jcr4S01866.110, Jcr4S01876.70, Jcr4S01880.90, Jcr4S01888.20, Jcr4S01891.40, Jcr4S01892.50, Jcr4S01893.30, Jcr4S01902.20, Jcr4S01904.80, Jcr4S01919.40, Jcr4S01932.20, Jcr4S01946.10, Jcr4S01947.20, Jcr4S01954.80, Jcr4S01960.30, Jcr4S01962.20, Jcr4S01969.10, Jcr4S01983.10, Jcr4S01993.10, Jcr4S02015.10, Jcr4S02022.20, Jcr4S02024.20, Jcr4S02026.40, Jcr4S02031.10,
Jcr4S02031.20, Jcr4S02034.50, Jcr4S02042.10, Jcr4S02051.10, Jcr4S02056.10, Jcr4S02068.30, Jcr4S02068.40, Jcr4S02077.40, Jcr4S02083.40, Jcr4S02095.10, Jcr4S02100.50, Jcr4S02113.10, Jcr4S02119.40, Jcr4S02135.10, Jcr4S02137.40, Jcr4S02159.20, Jcr4S02161.10, Jcr4S02174.10, Jcr4S02184.10, Jcr4S02190.60, Jcr4S02208.30, Jcr4S02216.20, Jcr4S02248.40, Jcr4S02264.30, Jcr4S02266.20,
Jcr4S02274.20, Jcr4S02275.30, Jcr4S02275.40, Jcr4S02283.50, Jcr4S02291.20, Jcr4S02295.30, Jcr4S02311.10, Jcr4S02317.40, Jcr4S02338.70, Jcr4S02346.30, Jcr4S02370.80, Jcr4S02383.20, Jcr4S02394.40, Jcr4S02426.30, Jcr4S02463.60, Jcr4S02470.10, Jcr4S02473.10, Jcr4S02478.50, Jcr4S02483.10, Jcr4S02483.30, Jcr4S02483.50, Jcr4S02483.60, Jcr4S02485.40, Jcr4S02499.40, Jcr4S02539.80,
Jcr4S02542.40, Jcr4S02542.60, Jcr4S02546.20, Jcr4S02569.10, Jcr4S02569.30, Jcr4S02586.10, Jcr4S02587.10, Jcr4S02633.20, Jcr4S02633.30, Jcr4S02662.90, Jcr4S02712.20, Jcr4S02713.30, Jcr4S02722.10, Jcr4S02746.10, Jcr4S02763.10, Jcr4S02765.40, Jcr4S02777.90, Jcr4S02799.40, Jcr4S02813.10, Jcr4S02813.40, Jcr4S02828.40, Jcr4S02838.10, Jcr4S02910.10, Jcr4S02915.70, Jcr4S02929.30,
Jcr4S02936.30, Jcr4S02962.10, Jcr4S02965.10, Jcr4S02989.70, Jcr4S02991.40, Jcr4S03016.20, Jcr4S03019.60, Jcr4S03039.10, Jcr4S03040.30, Jcr4S03043.50, Jcr4S03043.60, Jcr4S03050.10, Jcr4S03054.10, Jcr4S03075.30, Jcr4S03109.10, Jcr4S03132.20, Jcr4S03164.30, Jcr4S03180.10, Jcr4S03180.20, Jcr4S03197.50, Jcr4S03208.10, Jcr4S03217.40, Jcr4S03217.50, Jcr4S03235.40, Jcr4S03252.10,
Jcr4S03252.20, Jcr4S03262.30, Jcr4S03288.20, Jcr4S03305.20, Jcr4S03324.40, Jcr4S03325.50, Jcr4S03344.60, Jcr4S03347.20, Jcr4S03347.30, Jcr4S03348.10, Jcr4S03363.20, Jcr4S03363.50, Jcr4S03384.30, Jcr4S03388.60, Jcr4S03396.20, Jcr4S03400.10, Jcr4S03406.50, Jcr4S03430.20, Jcr4S03437.10, Jcr4S03449.10, Jcr4S03466.10, Jcr4S03491.10, Jcr4S03493.70, Jcr4S03497.10, Jcr4S03513.10,
Jcr4S03520.30, Jcr4S03534.60, Jcr4S03535.10, Jcr4S03542.40, Jcr4S03547.30, Jcr4S03554.20, Jcr4S03555.20, Jcr4S03563.20, Jcr4S03567.10, Jcr4S03576.60, Jcr4S03621.10, Jcr4S03681.20, Jcr4S03684.10, Jcr4S03707.20, Jcr4S03722.20, Jcr4S03730.10, Jcr4S03755.10, Jcr4S03757.20, Jcr4S03757.30, Jcr4S03757.40, Jcr4S03763.10, Jcr4S03772.20, Jcr4S03773.40, Jcr4S03776.30, Jcr4S03779.10,
Jcr4S03779.60, Jcr4S03780.40, Jcr4S03795.30, Jcr4S03807.20, Jcr4S03824.60, Jcr4S03826.10, Jcr4S03845.60, Jcr4S03857.20, Jcr4S03870.40, Jcr4S03870.60, Jcr4S03957.30, Jcr4S03959.30, Jcr4S03959.50, Jcr4S03967.10, Jcr4S03983.10, Jcr4S03983.20, Jcr4S03986.10, Jcr4S04050.40, Jcr4S04071.50, Jcr4S04072.20, Jcr4S04105.10, Jcr4S04115.20, Jcr4S04125.20, Jcr4S04139.70, Jcr4S04148.10,
Jcr4S04163.20, Jcr4S04167.30, Jcr4S04186.30, Jcr4S04194.30, Jcr4S04202.10, Jcr4S04202.20, Jcr4S04213.30, Jcr4S04215.10, Jcr4S04215.30, Jcr4S04230.50, Jcr4S04241.60, Jcr4S04244.20, Jcr4S04257.20, Jcr4S04260.10, Jcr4S04272.20, Jcr4S04296.20, Jcr4S04312.10, Jcr4S04323.30, Jcr4S04330.10, Jcr4S04338.40, Jcr4S04342.30, Jcr4S04352.20, Jcr4S04380.60, Jcr4S04389.50, Jcr4S04389.60,
Jcr4S04408.50, Jcr4S04416.10, Jcr4S04428.10, Jcr4S04434.30, Jcr4S04443.30, Jcr4S04448.10, Jcr4S04473.10, Jcr4S04515.20, Jcr4S04545.10, Jcr4S04578.10, Jcr4S04583.20, Jcr4S04584.30, Jcr4S04587.20, Jcr4S04587.30, Jcr4S04620.10, Jcr4S04633.30, Jcr4S04633.40, Jcr4S04646.10, Jcr4S04650.50, Jcr4S04671.10, Jcr4S04684.30, Jcr4S04711.20, Jcr4S04716.20, Jcr4S04727.30, Jcr4S04730.10,
Jcr4S04739.60, Jcr4S04745.10, Jcr4S04766.30, Jcr4S04768.20, Jcr4S04773.40, Jcr4S04779.20, Jcr4S04779.30, Jcr4S04786.10, Jcr4S04792.10, Jcr4S04800.10, Jcr4S04812.10, Jcr4S04827.20, Jcr4S04848.50, Jcr4S04858.10, Jcr4S04872.40, Jcr4S04873.30, Jcr4S04879.20, Jcr4S04883.20, Jcr4S04895.10, Jcr4S04901.20, Jcr4S04902.40, Jcr4S04904.20, Jcr4S04913.10, Jcr4S04938.20, Jcr4S04947.30,
Jcr4S04949.10, Jcr4S04956.20, Jcr4S04977.30, Jcr4S04994.20, Jcr4S05003.30, Jcr4S05012.20, Jcr4S05028.10, Jcr4S05046.20, Jcr4S05078.40, Jcr4S05095.10, Jcr4S05135.20, Jcr4S05163.10, Jcr4S05184.10, Jcr4S05190.10, Jcr4S05212.10, Jcr4S05223.20, Jcr4S05241.30, Jcr4S05282.20, Jcr4S05283.50, Jcr4S05284.10, Jcr4S05295.10, Jcr4S05310.40, Jcr4S05374.20, Jcr4S05375.20, Jcr4S05382.20,
Jcr4S05431.20, Jcr4S05433.30, Jcr4S05439.10, Jcr4S05450.20, Jcr4S05454.30, Jcr4S05454.40, Jcr4S05455.20, Jcr4S05477.20, Jcr4S05490.20, Jcr4S05522.40, Jcr4S05526.20, Jcr4S05528.60, Jcr4S05532.50, Jcr4S05563.20, Jcr4S05579.60, Jcr4S05583.10, Jcr4S05604.20, Jcr4S05604.70, Jcr4S05622.50, Jcr4S05625.10, Jcr4S05625.20, Jcr4S05638.20, Jcr4S05641.10, Jcr4S05644.20, Jcr4S05680.10,
Jcr4S05693.50, Jcr4S05743.20, Jcr4S05744.10, Jcr4S05748.30, Jcr4S05759.30, Jcr4S05770.20, Jcr4S05797.20, Jcr4S05828.10, Jcr4S05852.10, Jcr4S05861.20, Jcr4S05907.20, Jcr4S05984.10, Jcr4S05989.20, Jcr4S06017.10, Jcr4S06082.10, Jcr4S06082.20, Jcr4S06100.10, Jcr4S06104.10, Jcr4S06122.50, Jcr4S06145.20, Jcr4S06146.50, Jcr4S06228.20, Jcr4S06228.50, Jcr4S06228.60, Jcr4S06233.10,
Jcr4S06237.30, Jcr4S06242.10, Jcr4S06247.10, Jcr4S06252.10, Jcr4S06258.10, Jcr4S06258.30, Jcr4S06263.20, Jcr4S06291.10, Jcr4S06301.20, Jcr4S06307.20, Jcr4S06309.40, Jcr4S06311.30, Jcr4S06323.30, Jcr4S06334.10, Jcr4S06343.20, Jcr4S06348.20, Jcr4S06348.80, Jcr4S06351.20, Jcr4S06351.50, Jcr4S06360.30, Jcr4S06362.20, Jcr4S06366.20, Jcr4S06385.10, Jcr4S06393.60, Jcr4S06436.20,
Jcr4S06467.10, Jcr4S06501.20, Jcr4S06529.20, Jcr4S06565.10, Jcr4S06567.10, Jcr4S06627.10, Jcr4S06632.40, Jcr4S06661.40, Jcr4S06681.10, Jcr4S06685.10, Jcr4S06687.10, Jcr4S06762.10, Jcr4S06763.20, Jcr4S06783.20, Jcr4S06785.40, Jcr4S06790.20, Jcr4S06800.20, Jcr4S06803.10, Jcr4S06803.20, Jcr4S06807.10, Jcr4S06821.20, Jcr4S06857.10, Jcr4S06884.10, Jcr4S06889.20, Jcr4S06898.80,
Jcr4S06931.10, Jcr4S06948.10, Jcr4S06972.10, Jcr4S06975.20, Jcr4S06987.10, Jcr4S06987.30, Jcr4S06993.10, Jcr4S06994.30, Jcr4S07033.10, Jcr4S07035.40, Jcr4S07061.20, Jcr4S07063.10, Jcr4S07078.10, Jcr4S07079.20, Jcr4S07122.30, Jcr4S07124.10, Jcr4S07134.20, Jcr4S07137.50, Jcr4S07142.20, Jcr4S07157.20, Jcr4S07163.20, Jcr4S07174.20, Jcr4S07177.30, Jcr4S07192.20, Jcr4S07198.20,
Jcr4S07205.30, Jcr4S07214.20, Jcr4S07216.40, Jcr4S07227.10, Jcr4S07243.30, Jcr4S07259.20, Jcr4S07263.10, Jcr4S07267.50, Jcr4S07278.30, Jcr4S07278.60, Jcr4S07279.20, Jcr4S07282.20, Jcr4S07314.10, Jcr4S07354.10, Jcr4S07360.40, Jcr4S07377.40, Jcr4S07432.20, Jcr4S07484.10, Jcr4S07488.10, Jcr4S07497.20, Jcr4S07505.10, Jcr4S07536.10, Jcr4S07594.30, Jcr4S07623.20, Jcr4S07648.10,
Jcr4S07682.20, Jcr4S07694.20, Jcr4S07718.20, Jcr4S07719.30, Jcr4S07719.50, Jcr4S07729.20, Jcr4S07731.10, Jcr4S07731.30, Jcr4S07733.20, Jcr4S07748.10, Jcr4S07769.10, Jcr4S07789.20, Jcr4S07810.30, Jcr4S07827.10, Jcr4S07828.10, Jcr4S07865.20, Jcr4S07915.30, Jcr4S07957.10, Jcr4S07965.30, Jcr4S07974.30, Jcr4S07974.40, Jcr4S07981.50, Jcr4S07989.10, Jcr4S07990.20, Jcr4S07990.30,
Jcr4S07994.10, Jcr4S08015.20, Jcr4S08024.20, Jcr4S08027.30, Jcr4S08031.20, Jcr4S08031.50, Jcr4S08044.10, Jcr4S08055.20, Jcr4S08055.30, Jcr4S08059.10, Jcr4S08081.20, Jcr4S08084.10, Jcr4S08093.10, Jcr4S08098.10, Jcr4S08099.20, Jcr4S08135.10, Jcr4S08166.10, Jcr4S08176.50, Jcr4S08201.20, Jcr4S08203.30, Jcr4S08222.20, Jcr4S08246.40, Jcr4S08249.30, Jcr4S08252.20, Jcr4S08257.10,
Jcr4S08271.10, Jcr4S08279.10, Jcr4S08282.30, Jcr4S08299.10, Jcr4S08299.20, Jcr4S08308.10, Jcr4S08311.10, Jcr4S08322.30, Jcr4S08325.20, Jcr4S08329.30, Jcr4S08335.20, Jcr4S08338.50, Jcr4S08357.50, Jcr4S08374.10, Jcr4S08376.20, Jcr4S08377.30, Jcr4S08451.10, Jcr4S08496.20, Jcr4S08535.30, Jcr4S08546.20, Jcr4S08588.10, Jcr4S08655.10, Jcr4S08715.20, Jcr4S08730.10, Jcr4S08730.20,
Jcr4S08752.40, Jcr4S08758.10, Jcr4S08772.30, Jcr4S08780.10, Jcr4S08794.10, Jcr4S08886.10, Jcr4S08928.10, Jcr4S08963.60, Jcr4S08984.10, Jcr4S09040.10, Jcr4S09181.20, Jcr4S09182.10, Jcr4S09196.10, Jcr4S09239.10, Jcr4S09242.20, Jcr4S09285.20, Jcr4S09290.10, Jcr4S09301.20, Jcr4S09302.10, Jcr4S09311.10, Jcr4S09313.10, Jcr4S09318.20, Jcr4S09319.30, Jcr4S09324.10, Jcr4S09326.30,
Jcr4S09348.40, Jcr4S09348.70, Jcr4S09352.10, Jcr4S09352.30, Jcr4S09442.30, Jcr4S09444.10, Jcr4S09451.10, Jcr4S09451.20, Jcr4S09458.10, Jcr4S09458.30, Jcr4S09458.40, Jcr4S09462.20, Jcr4S09473.30, Jcr4S09486.20, Jcr4S09490.20, Jcr4S09530.20, Jcr4S09541.10, Jcr4S09584.10, Jcr4S09589.30, Jcr4S09590.10, Jcr4S09609.10, Jcr4S09617.40, Jcr4S09621.30, Jcr4S09622.10, Jcr4S09622.50,
Jcr4S09627.10, Jcr4S09630.50, Jcr4S09631.30, Jcr4S09644.10, Jcr4S09655.30, Jcr4S09658.20, Jcr4S09678.40, Jcr4S09686.20, Jcr4S09695.30, Jcr4S09703.40, Jcr4S09705.10, Jcr4S09705.20, Jcr4S09717.20, Jcr4S09728.50, Jcr4S09731.30, Jcr4S09732.30, Jcr4S09734.10, Jcr4S09749.10, Jcr4S09752.40, Jcr4S09754.20, Jcr4S09755.40, Jcr4S09755.60, Jcr4S09765.10, Jcr4S09787.30, Jcr4S09806.20,
Jcr4S09806.50, Jcr4S09810.10, Jcr4S09831.30, Jcr4S09857.50, Jcr4S09875.10, Jcr4S09876.20, Jcr4S09904.20, Jcr4S09926.20, Jcr4S10019.10, Jcr4S10075.10, Jcr4S10279.10, Jcr4S10301.10, Jcr4S10321.10, Jcr4S10324.10, Jcr4S10365.20, Jcr4S10374.30, Jcr4S10382.10, Jcr4S10387.10, Jcr4S10446.10, Jcr4S10514.20, Jcr4S10576.10, Jcr4S10582.10, Jcr4S10626.10, Jcr4S10691.10, Jcr4S10708.10,
Jcr4S10771.30, Jcr4S10776.20, Jcr4S10787.10, Jcr4S10787.20, Jcr4S10814.10, Jcr4S10821.10, Jcr4S10823.30, Jcr4S10829.10, Jcr4S10833.10, Jcr4S10861.10, Jcr4S10871.20, Jcr4S10909.30, Jcr4S10951.10, Jcr4S10970.20, Jcr4S10982.20, Jcr4S10988.10, Jcr4S11010.20, Jcr4S11015.10, Jcr4S11015.30, Jcr4S11026.20, Jcr4S11033.10, Jcr4S11041.30, Jcr4S11046.40, Jcr4S11048.10, Jcr4S11053.20,
Jcr4S11066.10, Jcr4S11067.20, Jcr4S11067.50, Jcr4S11082.10, Jcr4S11129.10, Jcr4S11134.10, Jcr4S11136.10, Jcr4S11141.20, Jcr4S11151.20, Jcr4S11154.10, Jcr4S11168.20, Jcr4S11181.20, Jcr4S11182.20, Jcr4S11201.30, Jcr4S11208.20, Jcr4S11214.40, Jcr4S11221.10, Jcr4S11231.10, Jcr4S11236.10, Jcr4S11265.10, Jcr4S11277.20, Jcr4S11296.20, Jcr4S11311.20, Jcr4S11323.20, Jcr4S11402.20,
Jcr4S11405.10, Jcr4S11410.50, Jcr4S11435.10, Jcr4S11435.20, Jcr4S11465.20, Jcr4S11496.20, Jcr4S11497.20, Jcr4S11499.20, Jcr4S11507.20, Jcr4S11510.20, Jcr4S11514.30, Jcr4S11516.50, Jcr4S11517.20, Jcr4S11517.30, Jcr4S11520.10, Jcr4S11542.10, Jcr4S11554.20, Jcr4S11556.10, Jcr4S11558.10, Jcr4S11576.30, Jcr4S11591.20, Jcr4S11599.10, Jcr4S11610.30, Jcr4S11611.40, Jcr4S11618.10,
Jcr4S11626.10, Jcr4S11637.10, Jcr4S11661.10, Jcr4S11687.10, Jcr4S11744.10, Jcr4S11767.10, Jcr4S11782.10, Jcr4S11801.30, Jcr4S11985.20, Jcr4S12093.10, Jcr4S12175.30, Jcr4S12209.10, Jcr4S12236.10, Jcr4S12295.10, Jcr4S12312.20, Jcr4S12321.30, Jcr4S12324.10, Jcr4S12343.20, Jcr4S12372.10, Jcr4S12438.10, Jcr4S12478.20, Jcr4S12602.30, Jcr4S12631.10, Jcr4S12654.20, Jcr4S12670.10,
Jcr4S12716.20, Jcr4S12806.50, Jcr4S12834.20, Jcr4S12849.10, Jcr4S12883.10, Jcr4S12930.10, Jcr4S12959.40, Jcr4S12968.10, Jcr4S12978.20, Jcr4S12982.10, Jcr4S13034.10, Jcr4S13036.50, Jcr4S13038.10, Jcr4S13045.40, Jcr4S13050.20, Jcr4S13063.40, Jcr4S13064.10, Jcr4S13065.30, Jcr4S13112.20, Jcr4S13132.10, Jcr4S13134.10, Jcr4S13146.10, Jcr4S13156.10, Jcr4S13158.10, Jcr4S13165.10,
Jcr4S13171.20, Jcr4S13171.30, Jcr4S13172.30, Jcr4S13180.20, Jcr4S13215.30, Jcr4S13215.50, Jcr4S13218.10, Jcr4S13241.20, Jcr4S13277.10, Jcr4S13323.60, Jcr4S13352.10, Jcr4S13372.10, Jcr4S13394.10, Jcr4S13438.10, Jcr4S13452.20, Jcr4S13470.10, Jcr4S13495.20, Jcr4S13510.10, Jcr4S13516.40, Jcr4S13532.50, Jcr4S13550.10, Jcr4S13585.10, Jcr4S13590.40, Jcr4S13612.10, Jcr4S13619.10,
Jcr4S13642.10, Jcr4S13643.50, Jcr4S13647.40, Jcr4S13651.10, Jcr4S13677.10, Jcr4S13680.20, Jcr4S13688.10, Jcr4S13694.30, Jcr4S13698.10, Jcr4S13698.20, Jcr4S13738.10, Jcr4S13747.10, Jcr4S13750.20, Jcr4S13753.10, Jcr4S13754.10, Jcr4S13761.10, Jcr4S13764.70, Jcr4S13767.40, Jcr4S13775.20, Jcr4S13778.10, Jcr4S13783.20, Jcr4S13793.40, Jcr4S13795.10, Jcr4S13798.10, Jcr4S13812.20,
Jcr4S13813.20, Jcr4S13829.20, Jcr4S13830.30, Jcr4S13841.10, Jcr4S13849.30, Jcr4S13850.20, Jcr4S13852.30, Jcr4S13859.10, Jcr4S13882.10, Jcr4S13886.20, Jcr4S13890.10, Jcr4S13905.10, Jcr4S13912.20, Jcr4S13916.10, Jcr4S14038.10, Jcr4S14146.20, Jcr4S14146.30, Jcr4S14153.10, Jcr4S14200.10, Jcr4S14396.10, Jcr4S14420.30, Jcr4S14424.10, Jcr4S14483.10, Jcr4S14509.10, Jcr4S14713.10,
Jcr4S14761.10, Jcr4S14776.10, Jcr4S14925.10, Jcr4S14938.10, Jcr4S14961.10, Jcr4S14974.20, Jcr4S15013.10, Jcr4S15076.10, Jcr4S15147.30, Jcr4S15147.40, Jcr4S15175.20, Jcr4S15185.10, Jcr4S15269.10, Jcr4S15426.10, Jcr4S15472.10, Jcr4S15570.20, Jcr4S15636.20, Jcr4S15647.10, Jcr4S15661.10, Jcr4S15690.20, Jcr4S15717.10, Jcr4S15727.10, Jcr4S15730.10, Jcr4S15792.10, Jcr4S15792.20,
Jcr4S15821.20, Jcr4S15824.20, Jcr4S15830.30, Jcr4S15848.30, Jcr4S15864.10, Jcr4S15868.30, Jcr4S15883.20, Jcr4S15883.30, Jcr4S15894.30, Jcr4S15900.40, Jcr4S15905.10, Jcr4S15912.10, Jcr4S15926.20, Jcr4S15943.10, Jcr4S15943.30, Jcr4S15949.30, Jcr4S15974.10, Jcr4S15979.10, Jcr4S15980.10, Jcr4S15980.20, Jcr4S15992.20, Jcr4S15992.30, Jcr4S16018.10, Jcr4S16040.10, Jcr4S16040.30,
Jcr4S16047.10, Jcr4S16052.40, Jcr4S16055.30, Jcr4S16070.20, Jcr4S16082.40, Jcr4S16086.30, Jcr4S16094.20, Jcr4S16111.30, Jcr4S16116.40, Jcr4S16131.40, Jcr4S16131.50, Jcr4S16141.10, Jcr4S16177.10, Jcr4S16178.40, Jcr4S16216.10, Jcr4S16235.10, Jcr4S16294.30, Jcr4S16300.10, Jcr4S16300.20, Jcr4S16310.20, Jcr4S16318.10, Jcr4S16330.10, Jcr4S16389.10, Jcr4S16404.10, Jcr4S16409.20,
Jcr4S16425.20, Jcr4S16426.20, Jcr4S16455.10, Jcr4S16479.10, Jcr4S16481.40, Jcr4S16531.10, Jcr4S16560.30, Jcr4S16579.30, Jcr4S16582.10, Jcr4S16594.20, Jcr4S16601.30, Jcr4S16608.20, Jcr4S16612.10, Jcr4S16615.20, Jcr4S16615.40, Jcr4S16630.10, Jcr4S16636.10, Jcr4S16660.10, Jcr4S16692.30, Jcr4S16706.30, Jcr4S16722.30, Jcr4S16734.20, Jcr4S16739.10, Jcr4S16743.20, Jcr4S16747.30,
Jcr4S16788.40, Jcr4S16815.20, Jcr4S16827.20, Jcr4S16836.20, Jcr4S16852.30, Jcr4S16856.20, Jcr4S16862.10, Jcr4S16874.10, Jcr4S16877.60, Jcr4S16895.10, Jcr4S16904.10, Jcr4S16937.10, Jcr4S16959.20, Jcr4S16969.10, Jcr4S16975.20, Jcr4S16994.40, Jcr4S17046.10, Jcr4S17056.10, Jcr4S17200.10, Jcr4S17262.30, Jcr4S17329.10, Jcr4S17330.10, Jcr4S17406.10, Jcr4S17561.10, Jcr4S17707.10,
Jcr4S17712.10, Jcr4S17857.10, Jcr4S17891.10, Jcr4S18082.10, Jcr4S18222.20, Jcr4S18310.10, Jcr4S18431.20, Jcr4S18549.10, Jcr4S18621.10, Jcr4S18744.10, Jcr4S18748.10, Jcr4S18792.20, Jcr4S18891.20, Jcr4S18951.20, Jcr4S18985.10, Jcr4S18999.10, Jcr4S19125.10, Jcr4S19177.10, Jcr4S19181.30, Jcr4S19184.10, Jcr4S19224.10, Jcr4S19270.20, Jcr4S19275.10, Jcr4S19404.10, Jcr4S19410.10,
Jcr4S19410.20, Jcr4S19451.10, Jcr4S19481.20, Jcr4S19497.10, Jcr4S19519.10, Jcr4S19614.10, Jcr4S19617.10, Jcr4S19624.10, Jcr4S19629.20, Jcr4S19681.40, Jcr4S19731.10, Jcr4S19755.10, Jcr4S19789.30, Jcr4S19794.20, Jcr4S19794.30, Jcr4S19922.10, Jcr4S19949.10, Jcr4S19967.10, Jcr4S19969.10, Jcr4S19969.20, Jcr4S19982.40, Jcr4S20015.10, Jcr4S20016.30, Jcr4S20032.40, Jcr4S20048.50,
Jcr4S20059.10, Jcr4S20068.30, Jcr4S20071.30, Jcr4S20074.20, Jcr4S20076.10, Jcr4S20092.20, Jcr4S20093.20, Jcr4S20098.20, Jcr4S20120.20, Jcr4S20125.10, Jcr4S20147.10, Jcr4S20164.20, Jcr4S20177.10, Jcr4S20180.10, Jcr4S20191.10, Jcr4S20193.20, Jcr4S20201.10, Jcr4S20201.20, Jcr4S20220.30, Jcr4S20272.30, Jcr4S20286.10, Jcr4S20300.10, Jcr4S20300.20, Jcr4S20310.30, Jcr4S20315.20,
Jcr4S20318.10, Jcr4S20339.20, Jcr4S20341.40, Jcr4S20342.10, Jcr4S20353.20, Jcr4S20355.20, Jcr4S20400.30, Jcr4S20414.10, Jcr4S20459.10, Jcr4S20465.20, Jcr4S20475.20, Jcr4S20496.20, Jcr4S20499.10, Jcr4S20503.10, Jcr4S20518.20, Jcr4S20521.20, Jcr4S20530.20, Jcr4S20542.20, Jcr4S20549.10, Jcr4S20576.10, Jcr4S20594.20, Jcr4S20595.10, Jcr4S20604.10, Jcr4S20615.10, Jcr4S20641.40,
Jcr4S20672.20, Jcr4S20673.10, Jcr4S20689.10, Jcr4S20737.10, Jcr4S20745.10, Jcr4S20754.20, Jcr4S20773.20, Jcr4S20793.10, Jcr4S20804.10, Jcr4S20853.20, Jcr4S20858.10, Jcr4S20875.20, Jcr4S20885.10, Jcr4S20888.10, Jcr4S20901.10, Jcr4S20921.10, Jcr4S20944.10, Jcr4S20991.10, Jcr4S21018.20, Jcr4S21050.10, Jcr4S21053.20, Jcr4S21061.10, Jcr4S21067.10, Jcr4S21119.20, Jcr4S21151.20,
Jcr4S21169.10, Jcr4S21209.10, Jcr4S21231.10, Jcr4S21234.10, Jcr4S21243.10, Jcr4S21249.10, Jcr4S21254.10, Jcr4S21284.20, Jcr4S21292.10, Jcr4S21325.20, Jcr4S21344.20, Jcr4S21344.30, Jcr4S21348.10, Jcr4S21357.20, Jcr4S21358.10, Jcr4S21370.30, Jcr4S21372.10, Jcr4S21376.20, Jcr4S21386.30, Jcr4S21394.10, Jcr4S21396.20, Jcr4S21401.10, Jcr4S21404.20, Jcr4S21493.10, Jcr4S21509.10,
Jcr4S21533.40, Jcr4S21534.30, Jcr4S21548.30, Jcr4S21556.40, Jcr4S21560.10, Jcr4S21568.20, Jcr4S21575.10, Jcr4S21575.30, Jcr4S21577.10, Jcr4S21577.20, Jcr4S21583.20, Jcr4S21585.10, Jcr4S21586.10, Jcr4S21597.10, Jcr4S21599.20, Jcr4S21600.50, Jcr4S21616.10, Jcr4S21697.10, Jcr4S21738.20, Jcr4S21796.10, Jcr4S21838.10, Jcr4S21850.10, Jcr4S21860.10, Jcr4S21881.10, Jcr4S22009.10,
Jcr4S22320.30, Jcr4S22403.10, Jcr4S22659.10, Jcr4S22673.20, Jcr4S22698.10, Jcr4S22752.10, Jcr4S22761.10, Jcr4S22855.10, Jcr4S22870.10, Jcr4S22942.10, Jcr4S23109.10, Jcr4S23123.10, Jcr4S23905.10, Jcr4S24008.10, Jcr4S24011.10, Jcr4S24070.30, Jcr4S24407.10, Jcr4S24606.10, Jcr4S24963.20, Jcr4S24993.30, Jcr4S25016.20, Jcr4S25022.10, Jcr4S25035.10, Jcr4S25109.20, Jcr4S25178.10,
Jcr4S25232.10, Jcr4S25282.10, Jcr4S25300.10, Jcr4S25331.10, Jcr4S25378.10, Jcr4S25433.10, Jcr4S25514.10, Jcr4S25650.10, Jcr4S25766.10, Jcr4S25781.10, Jcr4S25805.20, Jcr4S25821.10, Jcr4S25870.10, Jcr4S25892.10, Jcr4S25893.10, Jcr4S25906.10, Jcr4S25907.10, Jcr4S25912.10, Jcr4S25921.10, Jcr4S25928.10, Jcr4S25931.20, Jcr4S25940.30, Jcr4S25947.10, Jcr4S25978.10, Jcr4S25984.30,
Jcr4S25988.10, Jcr4S26001.10, Jcr4S26014.10, Jcr4S26051.10, Jcr4S26080.20, Jcr4S26106.40, Jcr4S26116.20, Jcr4S26176.10, Jcr4S26393.10, Jcr4S26407.10, Jcr4S26407.50, Jcr4S26425.10, Jcr4S26425.20, Jcr4S26430.20, Jcr4S26469.20, Jcr4S26491.10, Jcr4S26491.40, Jcr4S26501.20, Jcr4S26565.60, Jcr4S26619.20, Jcr4S26660.20, Jcr4S26673.10, Jcr4S26685.10, Jcr4S26716.10, Jcr4S26717.10,
Jcr4S26746.10, Jcr4S26760.10, Jcr4S26767.20, Jcr4S26798.10, Jcr4S26837.10, Jcr4S26846.20, Jcr4S26853.20, Jcr4S26863.20, Jcr4S26874.20, Jcr4S26877.20, Jcr4S26878.20, Jcr4S26884.20, Jcr4S27026.20, Jcr4S27069.20, Jcr4S27069.30, Jcr4S27090.20, Jcr4S27093.30, Jcr4S27105.10, Jcr4S27116.20, Jcr4S27124.20, Jcr4S27139.10, Jcr4S27142.20, Jcr4S27160.10, Jcr4S27174.10, Jcr4S27189.20,
Jcr4S27193.10, Jcr4S27247.30, Jcr4S27331.10, Jcr4S27334.10, Jcr4S27336.10, Jcr4S27347.10, Jcr4S27373.30, Jcr4S27381.20, Jcr4S27414.10, Jcr4S27416.10, Jcr4S27460.20, Jcr4S27500.10, Jcr4S27539.30, Jcr4S27539.40, Jcr4S27554.20, Jcr4S27603.20, Jcr4S27615.10, Jcr4S27628.10, Jcr4S27695.10, Jcr4S27802.10, Jcr4S27821.10, Jcr4S27829.10, Jcr4S27862.10, Jcr4S27877.10, Jcr4S27879.10,
Jcr4S27917.40, Jcr4S27925.40, Jcr4S27937.20, Jcr4S28039.20, Jcr4S28086.10, Jcr4S28117.10, Jcr4S28124.10, Jcr4S28137.10, Jcr4S28179.10, Jcr4S28202.10, Jcr4S28228.10, Jcr4S28229.10, Jcr4S28231.10, Jcr4S28240.10, Jcr4S28243.20, Jcr4S28275.30, Jcr4S28276.10, Jcr4S28293.10, Jcr4S28299.50, Jcr4S28314.10, Jcr4S28334.20, Jcr4S28363.30, Jcr4S28387.20, Jcr4S28413.10, Jcr4S28413.20,
Jcr4S28422.30, Jcr4S28454.20, Jcr4S28461.10, Jcr4S28472.10, Jcr4S28477.10, Jcr4S28501.10, Jcr4S28527.10, Jcr4S28536.40, Jcr4S28577.10, Jcr4S28595.10, Jcr4S28600.10, Jcr4S28634.10, Jcr4S28652.30, Jcr4U28817.10, Jcr4U28853.10, Jcr4U28869.10, Jcr4U28877.10, Jcr4U28894.10, Jcr4U28914.40, Jcr4U28938.30, Jcr4U28973.10, Jcr4U28983.30, Jcr4U28991.30, Jcr4U29015.20, Jcr4U29023.30,
Jcr4U29029.30, Jcr4U29031.40, Jcr4U29046.20, Jcr4U29049.10, Jcr4U29061.10, Jcr4U29104.20, Jcr4U29105.20, Jcr4U29110.10, Jcr4U29111.30, Jcr4U29139.10, Jcr4U29149.20, Jcr4U29151.10, Jcr4U29181.20, Jcr4U29193.10, Jcr4U29222.10, Jcr4U29224.10, Jcr4U29224.20, Jcr4U29251.10, Jcr4U29290.10, Jcr4U29290.20, Jcr4U29293.10, Jcr4U29301.10, Jcr4U29311.10, Jcr4U29326.10, Jcr4U29356.10,
Jcr4U29358.20, Jcr4U29364.10, Jcr4U29405.10, Jcr4U29429.20, Jcr4U29433.30, Jcr4U29442.20, Jcr4U29468.10, Jcr4U29520.10, Jcr4U29533.10, Jcr4U29563.10, Jcr4U29578.20, Jcr4U29580.10, Jcr4U29583.20, Jcr4U29607.10, Jcr4U29619.10, Jcr4U29637.10, Jcr4U29734.20, Jcr4U29754.10, Jcr4U29765.10, Jcr4U29863.10, Jcr4U29872.10, Jcr4U29873.10, Jcr4U29883.60, Jcr4U29884.30, Jcr4U29891.10,
Jcr4U29892.10, Jcr4U29903.10, Jcr4U29926.10, Jcr4U29935.20, Jcr4U29987.10, Jcr4U30040.10, Jcr4U30264.10, Jcr4U30375.10, Jcr4U30482.20, Jcr4U30582.20, Jcr4U30601.20, Jcr4U30611.10, Jcr4U30627.10, Jcr4U30653.20, Jcr4U30655.10, Jcr4U30690.10, Jcr4U30739.20, Jcr4U30743.10, Jcr4U30760.10, Jcr4U30811.20, Jcr4U30857.10, Jcr4U30872.10, Jcr4U30879.10, Jcr4U30943.10, Jcr4U30944.20,
Jcr4U30955.10, Jcr4U30955.20, Jcr4U30956.10, Jcr4U30964.20, Jcr4U30987.30, Jcr4U31015.20, Jcr4U31021.30, Jcr4U31027.20, Jcr4U31039.10, Jcr4U31088.20, Jcr4U31181.20, Jcr4U31211.10, Jcr4U31235.10, Jcr4U31256.10, Jcr4U31256.20, Jcr4U31294.20, Jcr4U31391.10, Jcr4U31451.10, Jcr4U31494.10, Jcr4U31501.10, Jcr4U31501.20, Jcr4U31521.10, Jcr4U31557.10, Jcr4U31607.10, Jcr4U31736.10,
Jcr4U31738.10, Jcr4U31756.10, Jcr4U31824.10, Jcr4U31851.20, Jcr4U31947.20, Jcr4U31969.10, Jcr4U32047.10, Jcr4U32093.10, Jcr4U32205.10, Jcr4U32280.20, Jcr4U32318.10, Jcr4U32370.10, Jcr4U32404.10, Jcr4U32459.20, Jcr4U32731.10, Jcr4U32910.10, Jcr4U32912.10, Jcr4U32968.10, Jcr4U33141.10, Jcr4U33294.10, Jcr4U33315.10, Jcr4U33370.10, Jcr4U33563.10, Jcr4U34053.10, Jcr4U34209.10,
Jcr4U34232.10, Jcr4U34248.10, Jcr4U34330.10, Jcr4U34343.10, Jcr4U34412.10, Jcr4U34512.10, Jcr4U34690.10, Jcr4U35116.10, Jcr4U35119.10, Jcr4U35816.10, Jcr4U35999.10, Jcr4U36429.10, Jcr4U36913.10, Jcr4U37660.30

Regulon: Jcr4S00094.110 targets
